Phytoene biosynthesis in Verticillium longisporum

Class: Carotenoid biosynthesis. Proteins placed by automatic annotation (unreviewed entries).

Sub-pathway: all-trans-phytoene from geranylgeranyl diphosphate
Step 1 of 1: 15-cis-phytoene synthase (EC 2.5.1.32); lycopene beta-cyclase (EC 5.5.1.19). Genes: BN1708_001696 (A0A0G4MJG4)
  2 (2E,6E,10E)-geranylgeranyl diphosphate = 15-cis-phytoene + 2 diphosphate [RHEA:34475]
  all-trans-lycopene = gamma-carotene [RHEA:32219]
  gamma-carotene = all-trans-beta-carotene [RHEA:32239]
Step 1 of 1: 15-cis-phytoene synthase (EC 2.5.1.32); lycopene beta-cyclase (EC 5.5.1.19). Genes: BN1708_005237 (A0A0G4MA58)
  2 (2E,6E,10E)-geranylgeranyl diphosphate = 15-cis-phytoene + 2 diphosphate [RHEA:34475]
  gamma-carotene = all-trans-beta-carotene [RHEA:32239]
  all-trans-lycopene = gamma-carotene [RHEA:32219]
